A KEGG organism pathway
Organism: Orrella daihaiensis (Prokaryotes > Bacteria > Betaproteobacteria > Orrella)
The steps and any description are KEGG's general ones. This genome's genes are matched to them by orthology.
Only part of this genome's gene assignments is listed here.

[Reactions]
  1-Acyl-sn-glycerol 3-phosphate => Phosphatidate. Phosphatidate + CoA <=> 1-Acyl-sn-glycerol 3-phosphate + Acyl-CoA (R02241, EC 2.3.1.51). Catalysed by 1-acyl-sn-glycerol-3-phosphate acyltransferase: DHf2319_11005, DHf2319_12235.
  Glycerol => sn-Glycerol 3-phosphate. ATP + Glycerol <=> ADP + sn-Glycerol 3-phosphate (R00847, EC 2.7.1.30). Catalysed by glycerol kinase: glpK (DHf2319_12685).
  Acyl phosphate + sn-Glycerol 3-phosphate => 1-Acyl-sn-glycerol 3-phosphate. Acyl phosphate + sn-Glycerol 3-phosphate <=> 1-Acyl-sn-glycerol 3-phosphate + Orthophosphate (R12241, EC 2.3.1.275). Catalysed by acyl phosphate:glycerol-3-phosphate acyltransferase: plsY (DHf2319_07285).
  1,2-Diacyl-sn-glycerol => Phosphatidate. ATP + 1,2-Diacyl-sn-glycerol <=> ADP + Phosphatidate (R02240, EC 2.7.1.107). Catalysed by diacylglycerol kinase (ATP): DHf2319_02445.
  1,2-Diacyl-sn-glycerol => 1,2-Diacyl-3-alpha-D-glucosyl-sn-glycerol. UDP-glucose + 1,2-Diacyl-sn-glycerol <=> UDP + 1,2-Diacyl-3-alpha-D-glucosyl-sn-glycerol (R10850, EC 2.4.1.337). Catalysed by 1,2-diacylglycerol 3-alpha-glucosyltransferase/glucuronosyltransferase: DHf2319_09895.
  D-Glycerate => 2-Phospho-D-glycerate. D-Glycerate + ATP <=> 2-Phospho-D-glycerate + ADP (R08572, EC 2.7.1.165). Catalysed by glycerate 2-kinase: DHf2319_11025.
  Acyl-[acyl-carrier protein] => Acyl phosphate. Acyl-[acyl-carrier protein] + Orthophosphate <=> Acyl phosphate + Acyl-carrier protein (R12240, EC 2.3.1.274). Catalysed by phosphate acyltransferase: plsX (DHf2319_08925).

The pathway described above: Glycerolipid metabolism - Orrella daihaiensis
KEGG pathway odh00561
Class: Metabolism > Lipid metabolism
